Pyruvate oxidation in Aurantimonas HBX-1

Genome GCF_021391535.1 (Alphaproteobacteria); 4 of 10 orthologous groups present.

- AcoB, Pyruvate/2-oxoglutarate/acetoin dehydrogenase complex, dehydrogenase (E1) component, beta subunit (COG0022; EC 1.2.4.1): LXB15_RS09040 (WP_233952654.1, 472 aa), LXB15_RS17965 (WP_233949740.1, 337 aa)
  N(6)-[(R)-lipoyl]-L-lysyl-[protein] + pyruvate + H(+) = N(6)-[(R)-S(8)-acetyldihydrolipoyl]-L-lysyl-[protein] + CO2
- AceF, Pyruvate/2-oxoglutarate dehydrogenase complex, dihydrolipoamide acyltransferase (E2) component (COG0508; EC 2.3.1.12): LXB15_RS09030 (WP_233952652.1, 467 aa), LXB15_RS09040 (WP_233952654.1, 472 aa), LXB15_RS17960 (WP_233949739.1, 434 aa), LXB15_RS19690 (WP_233950051.1, 427 aa)
  N(6)-[(R)-dihydrolipoyl]-L-lysyl-[protein] + acetyl-CoA = N(6)-[(R)-S(8)-acetyldihydrolipoyl]-L-lysyl-[protein] + CoA
- PorG, Pyruvate:ferredoxin oxidoreductase or related 2-oxoacid:ferredoxin oxidoreductase, gamma subunit (COG1014; EC 1.2.7.1): LXB15_RS03710 (WP_233950938.1, 1154 aa)
  2 oxidized [2Fe-2S]-[ferredoxin] + pyruvate + CoA = 2 reduced [2Fe-2S]-[ferredoxin] + acetyl-CoA + CO2 + H(+)
- AcoA, TPP-dependent pyruvate or acetoin dehydrogenase subunit alpha (COG1071; EC 1.2.4.1): LXB15_RS09045 (WP_255696851.1, 352 aa), LXB15_RS17970 (WP_233949741.1, 410 aa)
  N(6)-[(R)-lipoyl]-L-lysyl-[protein] + pyruvate + H(+) = N(6)-[(R)-S(8)-acetyldihydrolipoyl]-L-lysyl-[protein] + CO2
Not found in this genome: PorA (COG0674), PorB (COG1013), PorD (COG1144), PflD (COG1882), AceE (COG2609), PDC1 (COG3961)
